# Taurine and hypotaurine metabolism - Dietzia kunjamensis
KEGG pathway dkn00430
Organism: Dietzia kunjamensis (Prokaryotes > Bacteria > Actinomycetota > Dietzia)
Genes are placed on KEGG's reference pathway by orthology. The organism may not use every step.
Class: Metabolism > Metabolism of other amino acids

## Phosphate acetyltransferase-acetate kinase pathway, acetyl-CoA => acetate (module M00579, complete in this genome)
Step 1: Acetyl-CoA <=> Acetyl phosphate. Acetyl-CoA + Orthophosphate <=> CoA + Acetyl phosphate (R00230, EC 2.3.1.8). Catalysed by phosphate acetyltransferase: pta (NHB83_14330).
Step 2: Acetyl phosphate <=> Acetate. ATP + Acetate <=> ADP + Acetyl phosphate (R00315, EC 2.7.2.1). Catalysed by acetate kinase: NHB83_14325.

## Further reactions
* 2-Oxoglutarate + Taurine => L-Glutamate + Sulfoacetaldehyde. Taurine + 2-Oxoglutarate <=> Sulfoacetaldehyde + L-Glutamate (R01684, EC 2.6.1.55). Catalysed by taurine---2-oxoglutarate transaminase: NHB83_01860.
* Taurine => Aminoacetaldehyde + Sulfite. Taurine + 2-Oxoglutarate + Oxygen <=> Sulfite + Aminoacetaldehyde + Succinate + CO2 (R05320, EC 1.14.11.17). Catalysed by taurine dioxygenase: NHB83_12765.

## Modules complete in this genome
* Phosphate acetyltransferase-acetate kinase pathway, acetyl-CoA => acetate (M00579)
